Regulon: Kalax.0314s0003 targets
Species: Kalanchoe marnieriana
Database: PlantRegMap
Method: promoter scan with the factor's binding motif, no further support

Genes with the motif in their promoter (495):
Kalax.0001s0129, Kalax.0002s0078, Kalax.0002s0121, Kalax.0002s0191, Kalax.0002s0332, Kalax.0003s0021, Kalax.0003s0027, Kalax.0003s0207, Kalax.0004s0047, Kalax.0004s0048, Kalax.0004s0305, Kalax.0004s0311, Kalax.0005s0004, Kalax.0005s0135, Kalax.0005s0215, Kalax.0005s0288, Kalax.0006s0090, Kalax.0006s0130, Kalax.0006s0154, Kalax.0006s0191, Kalax.0006s0226, Kalax.0008s0008, Kalax.0008s0063, Kalax.0008s0129, Kalax.0008s0130,
Kalax.0008s0193, Kalax.0009s0021, Kalax.0009s0252, Kalax.0010s0122, Kalax.0010s0143, Kalax.0011s0002, Kalax.0011s0031, Kalax.0011s0052, Kalax.0011s0117, Kalax.0011s0163, Kalax.0012s0060, Kalax.0012s0096, Kalax.0012s0116, Kalax.0013s0023, Kalax.0013s0064, Kalax.0013s0100, Kalax.0013s0159, Kalax.0014s0106, Kalax.0014s0155, Kalax.0014s0195, Kalax.0015s0098, Kalax.0016s0080, Kalax.0016s0108, Kalax.0016s0158, Kalax.0016s0219,
Kalax.0017s0038, Kalax.0017s0186, Kalax.0018s0130, Kalax.0021s0120, Kalax.0023s0059, Kalax.0024s0071, Kalax.0024s0122, Kalax.0025s0007, Kalax.0026s0119, Kalax.0027s0073, Kalax.0028s0017, Kalax.0028s0204, Kalax.0030s0128, Kalax.0030s0151, Kalax.0031s0009, Kalax.0031s0019, Kalax.0032s0079, Kalax.0032s0089, Kalax.0033s0004, Kalax.0033s0029, Kalax.0033s0057, Kalax.0034s0004, Kalax.0034s0024, Kalax.0036s0085, Kalax.0037s0065,
Kalax.0037s0071, Kalax.0038s0010, Kalax.0038s0092, Kalax.0038s0145, Kalax.0038s0146, Kalax.0039s0016, Kalax.0039s0066, Kalax.0040s0024, Kalax.0040s0049, Kalax.0042s0097, Kalax.0042s0110, Kalax.0043s0001, Kalax.0043s0018, Kalax.0043s0022, Kalax.0044s0144, Kalax.0046s0083, Kalax.0047s0013, Kalax.0047s0080, Kalax.0047s0110, Kalax.0047s0119, Kalax.0048s0027, Kalax.0048s0057, Kalax.0048s0093, Kalax.0049s0008, Kalax.0049s0034,
Kalax.0049s0035, Kalax.0050s0011, Kalax.0050s0047, Kalax.0050s0053, Kalax.0051s0005, Kalax.0052s0011, Kalax.0052s0042, Kalax.0053s0064, Kalax.0054s0021, Kalax.0055s0037, Kalax.0055s0046, Kalax.0055s0132, Kalax.0056s0019, Kalax.0056s0096, Kalax.0058s0034, Kalax.0059s0042, Kalax.0060s0030, Kalax.0060s0031, Kalax.0060s0076, Kalax.0061s0031, Kalax.0061s0064, Kalax.0061s0109, Kalax.0063s0065, Kalax.0063s0127, Kalax.0065s0021,
Kalax.0067s0093, Kalax.0069s0095, Kalax.0071s0078, Kalax.0075s0051, Kalax.0076s0033, Kalax.0080s0003, Kalax.0081s0010, Kalax.0081s0027, Kalax.0081s0107, Kalax.0083s0012, Kalax.0085s0078, Kalax.0087s0013, Kalax.0087s0080, Kalax.0089s0010, Kalax.0089s0030, Kalax.0090s0051, Kalax.0091s0047, Kalax.0091s0067, Kalax.0091s0078, Kalax.0091s0101, Kalax.0093s0058, Kalax.0094s0016, Kalax.0095s0016, Kalax.0095s0037, Kalax.0096s0091,
Kalax.0097s0053, Kalax.0097s0077, Kalax.0099s0058, Kalax.0100s0035, Kalax.0102s0033, Kalax.0106s0031, Kalax.0110s0009, Kalax.0110s0080, Kalax.0111s0017, Kalax.0112s0063, Kalax.0114s0054, Kalax.0114s0076, Kalax.0116s0040, Kalax.0118s0043, Kalax.0118s0050, Kalax.0121s0004, Kalax.0122s0003, Kalax.0123s0017, Kalax.0123s0018, Kalax.0124s0053, Kalax.0125s0054, Kalax.0126s0080, Kalax.0127s0028, Kalax.0128s0004, Kalax.0128s0083,
Kalax.0132s0012, Kalax.0132s0077, Kalax.0133s0022, Kalax.0135s0001, Kalax.0135s0009, Kalax.0135s0049, Kalax.0136s0056, Kalax.0137s0042, Kalax.0139s0050, Kalax.0140s0091, Kalax.0141s0030, Kalax.0141s0044, Kalax.0141s0053, Kalax.0141s0061, Kalax.0145s0013, Kalax.0145s0034, Kalax.0146s0023, Kalax.0146s0025, Kalax.0146s0077, Kalax.0147s0054, Kalax.0149s0032, Kalax.0149s0058, Kalax.0150s0039, Kalax.0150s0044, Kalax.0152s0037,
Kalax.0154s0049, Kalax.0161s0031, Kalax.0162s0009, Kalax.0162s0034, Kalax.0162s0090, Kalax.0162s0091, Kalax.0162s0101, Kalax.0165s0015, Kalax.0165s0028, Kalax.0166s0073, Kalax.0167s0016, Kalax.0168s0006, Kalax.0172s0041, Kalax.0173s0024, Kalax.0176s0010, Kalax.0177s0059, Kalax.0177s0060, Kalax.0178s0005, Kalax.0178s0084, Kalax.0179s0006, Kalax.0180s0015, Kalax.0180s0036, Kalax.0181s0013, Kalax.0182s0086, Kalax.0186s0017,
Kalax.0191s0033, Kalax.0193s0068, Kalax.0198s0022, Kalax.0198s0039, Kalax.0200s0036, Kalax.0201s0005, Kalax.0202s0008, Kalax.0202s0014, Kalax.0202s0037, Kalax.0202s0045, Kalax.0203s0048, Kalax.0204s0030, Kalax.0204s0052, Kalax.0205s0024, Kalax.0210s0046, Kalax.0213s0049, Kalax.0216s0056, Kalax.0218s0025, Kalax.0219s0016, Kalax.0220s0044, Kalax.0224s0032, Kalax.0225s0013, Kalax.0225s0061, Kalax.0226s0009, Kalax.0230s0023,
Kalax.0232s0003, Kalax.0232s0020, Kalax.0232s0051, Kalax.0234s0050, Kalax.0234s0070, Kalax.0235s0019, Kalax.0237s0024, Kalax.0238s0036, Kalax.0238s0059, Kalax.0239s0005, Kalax.0242s0036, Kalax.0244s0007, Kalax.0246s0013, Kalax.0246s0014, Kalax.0249s0022, Kalax.0250s0025, Kalax.0258s0052, Kalax.0259s0034, Kalax.0260s0036, Kalax.0261s0035, Kalax.0263s0043, Kalax.0264s0003, Kalax.0264s0004, Kalax.0264s0020, Kalax.0264s0030,
Kalax.0264s0034, Kalax.0266s0039, Kalax.0267s0030, Kalax.0267s0069, Kalax.0267s0070, Kalax.0268s0007, Kalax.0269s0048, Kalax.0270s0002, Kalax.0270s0020, Kalax.0270s0040, Kalax.0270s0044, Kalax.0276s0026, Kalax.0277s0051, Kalax.0279s0002, Kalax.0280s0005, Kalax.0280s0036, Kalax.0282s0032, Kalax.0284s0034, Kalax.0289s0017, Kalax.0295s0005, Kalax.0295s0031, Kalax.0296s0011, Kalax.0297s0003, Kalax.0297s0010, Kalax.0297s0027,
Kalax.0302s0037, Kalax.0309s0034, Kalax.0313s0024, Kalax.0314s0028, Kalax.0316s0020, Kalax.0316s0021, Kalax.0320s0046, Kalax.0324s0027, Kalax.0326s0003, Kalax.0328s0024, Kalax.0329s0050, Kalax.0330s0008, Kalax.0331s0018, Kalax.0333s0028, Kalax.0335s0018, Kalax.0337s0034, Kalax.0338s0004, Kalax.0338s0006, Kalax.0342s0008, Kalax.0342s0011, Kalax.0348s0012, Kalax.0351s0054, Kalax.0351s0056, Kalax.0352s0034, Kalax.0352s0035,
Kalax.0354s0005, Kalax.0357s0019, Kalax.0358s0007, Kalax.0363s0043, Kalax.0371s0051, Kalax.0375s0009, Kalax.0381s0029, Kalax.0385s0011, Kalax.0385s0037, Kalax.0386s0031, Kalax.0387s0018, Kalax.0387s0041, Kalax.0387s0051, Kalax.0388s0032, Kalax.0391s0013, Kalax.0396s0011, Kalax.0399s0035, Kalax.0410s0028, Kalax.0415s0032, Kalax.0421s0037, Kalax.0426s0015, Kalax.0432s0004, Kalax.0438s0033, Kalax.0439s0042, Kalax.0441s0044,
Kalax.0442s0047, Kalax.0442s0048, Kalax.0450s0034, Kalax.0452s0028, Kalax.0456s0018, Kalax.0459s0023, Kalax.0463s0005, Kalax.0469s0028, Kalax.0469s0029, Kalax.0476s0015, Kalax.0478s0032, Kalax.0481s0010, Kalax.0484s0018, Kalax.0485s0008, Kalax.0492s0019, Kalax.0493s0039, Kalax.0496s0001, Kalax.0496s0041, Kalax.0497s0037, Kalax.0512s0010, Kalax.0513s0004, Kalax.0515s0015, Kalax.0516s0026, Kalax.0522s0038, Kalax.0530s0029,
Kalax.0530s0035, Kalax.0536s0002, Kalax.0539s0006, Kalax.0542s0013, Kalax.0544s0002, Kalax.0546s0015, Kalax.0547s0017, Kalax.0548s0011, Kalax.0550s0026, Kalax.0553s0013, Kalax.0560s0022, Kalax.0569s0016, Kalax.0571s0002, Kalax.0573s0014, Kalax.0577s0003, Kalax.0579s0015, Kalax.0588s0015, Kalax.0588s0022, Kalax.0588s0023, Kalax.0592s0015, Kalax.0596s0017, Kalax.0603s0021, Kalax.0610s0018, Kalax.0610s0019, Kalax.0614s0002,
Kalax.0614s0022, Kalax.0617s0013, Kalax.0641s0002, Kalax.0646s0020, Kalax.0648s0005, Kalax.0652s0019, Kalax.0654s0025, Kalax.0655s0021, Kalax.0660s0019, Kalax.0660s0020, Kalax.0663s0001, Kalax.0667s0005, Kalax.0668s0004, Kalax.0674s0020, Kalax.0691s0012, Kalax.0692s0008, Kalax.0695s0016, Kalax.0709s0011, Kalax.0710s0006, Kalax.0710s0029, Kalax.0711s0017, Kalax.0724s0002, Kalax.0725s0009, Kalax.0731s0002, Kalax.0741s0010,
Kalax.0747s0013, Kalax.0759s0017, Kalax.0764s0014, Kalax.0778s0007, Kalax.0778s0008, Kalax.0781s0006, Kalax.0783s0019, Kalax.0785s0001, Kalax.0795s0006, Kalax.0807s0005, Kalax.0812s0003, Kalax.0812s0004, Kalax.0816s0005, Kalax.0819s0004, Kalax.0820s0004, Kalax.0828s0003, Kalax.0844s0015, Kalax.0859s0005, Kalax.0869s0002, Kalax.0887s0005, Kalax.0889s0017, Kalax.0899s0008, Kalax.0921s0010, Kalax.0928s0005, Kalax.0929s0002,
Kalax.0938s0015, Kalax.0942s0008, Kalax.0947s0014, Kalax.0949s0016, Kalax.0949s0017, Kalax.0966s0010, Kalax.0983s0004, Kalax.0984s0001, Kalax.0991s0002, Kalax.1041s0015, Kalax.1062s0003, Kalax.1065s0001, Kalax.1073s0004, Kalax.1088s0009, Kalax.1100s0003, Kalax.1110s0008, Kalax.1127s0007, Kalax.1133s0008, Kalax.1142s0010, Kalax.1143s0007, Kalax.1196s0003, Kalax.1209s0003, Kalax.1211s0013, Kalax.1230s0007, Kalax.1248s0007,
Kalax.1250s0001, Kalax.1262s0003, Kalax.1293s0004, Kalax.1307s0001, Kalax.1362s0007, Kalax.1387s0003, Kalax.1389s0006, Kalax.1425s0007, Kalax.1459s0004, Kalax.1466s0002, Kalax.1493s0009, Kalax.1497s0006, Kalax.1562s0001, Kalax.1563s0002, Kalax.1575s0005, Kalax.1579s0003, Kalax.1588s0002, Kalax.1656s0002, Kalax.1675s0003, Kalax.1986s0001
